Organism: Pseudomonas guineae. Proteins placed by automatic annotation (unreviewed entries).

Member. Genes: SAMN05216206_2256 (A0A1I3I771)
  apo-[aryl-carrier protein] + CoA = holo-[aryl-carrier protein] + adenosine 3',5'-bisphosphate + H(+) [RHEA:48404]
  apo-[peptidyl-carrier protein] + CoA = holo-[peptidyl-carrier protein] + adenosine 3',5'-bisphosphate + H(+) [RHEA:46228]

Pathway: enterobactin biosynthesis (siderophore biosynthesis) in Pseudomonas guineae.
